DTDP-L-rhamnose biosynthesis in Brenneria salicis ATCC 15712 = DSM 30166

Class: Carbohydrate biosynthesis. Proteins placed by automatic annotation (unreviewed entries).

Member: dTDP-4-dehydrorhamnose 3,5-epimerase (EC 5.1.3.13). Genes: DES54_12742 (A0A366I3D7)
  dTDP-4-dehydro-6-deoxy-alpha-D-glucose = dTDP-4-dehydro-beta-L-rhamnose [RHEA:16969]
Member: dTDP-4-dehydrorhamnose reductase (EC 1.1.1.133). Genes: DES54_12743 (A0A366I3M1)
  dTDP-beta-L-rhamnose + NADP(+) = dTDP-4-dehydro-beta-L-rhamnose + NADPH + H(+) [RHEA:21796]
